Pathway: Polyketide sugar unit biosynthesis - Algicella marina
KEGG pathway amaq00523
Organism: Algicella marina (Prokaryotes > Bacteria > Alphaproteobacteria > Algicella)
Genes are placed on KEGG's reference pathway by orthology. The organism may not use every step.
Class: Metabolism > Metabolism of terpenoids and polyketides

dTDP-L-Rha biosynthesis, Glc-1P => dTDP-L-Rha (module M00793, complete in this genome)
Step 1: D-Glucose 1-phosphate => dTDP-glucose. dTTP + D-Glucose 1-phosphate <=> Diphosphate + dTDP-glucose (R02328, EC 2.7.7.24). Catalysed by glucose-1-phosphate thymidylyltransferase: rfbA (GO499_02250).
Step 2: dTDP-glucose => dTDP-4-oxo-6-deoxy-D-glucose. dTDP-glucose <=> dTDP-4-oxo-6-deoxy-D-glucose + H2O (R06513, EC 4.2.1.46). Catalysed by dTDP-glucose 4,6-dehydratase: rfbB (GO499_02260).
Step 3: dTDP-4-oxo-6-deoxy-D-glucose <=> dTDP-4-dehydro-beta-L-rhamnose (R06514, EC 5.1.3.13). Catalysed by dTDP-4-dehydrorhamnose 3,5-epimerase: rfbC (GO499_02265), GO499_18410.
Step 4: dTDP-4-dehydro-beta-L-rhamnose => dTDP-L-rhamnose. dTDP-L-rhamnose + NADP+ <=> dTDP-4-dehydro-beta-L-rhamnose + NADPH + H+ (R02777, EC 1.1.1.133). Catalysed by dTDP-4-dehydrorhamnose reductase: rfbD (GO499_02255).

Compounds on the reference map, across all species
D-Glucose 1-phosphate; dTDP-4-dehydro-beta-L-rhamnose; dTDP-glucose; dTDP-6-deoxy-beta-L-talose; dTDP-L-rhamnose; dTDP-4-amino-4,6-dideoxy-D-glucose; dTDP-D-glucuronate; dTDP-3,4-dioxo-2,6-dideoxy-D-glucose; dTDP-D-fucose; dTDP-4-dimethylamino-4,6-dideoxy-5-C-methyl-D-allose; dTDP-4-oxo-5-C-methyl-L-rhamnose; dTDP-4-amino-4,6-dideoxy-5-C-methyl-D-allose; dTDP-4-oxo-6-deoxy-D-glucose; dTDP-3-oxo-6-deoxy-D-glucose; dTDP-3-oxo-4,6-dideoxy-D-glucose; dTDP-3-amino-3,4,6-trideoxy-D-glucose; dTDP-D-desosamine; dTDP-6-deoxy-D-allose; dTDP-3-methyl-4-oxo-2,6-dideoxy-L-allose; dTDP-L-mycarose; Maltol; dTDP-L-megosamine; dTDP-L-olivose; dTDP-L-oleandrose; dTDP-4-oxo-2,6-dideoxy-D-glucose; dTDP-3-amino-3,6-dideoxy-D-glucose; dTDP-4-oxo-6-deoxy-D-allose; dTDP-4-oxo-2,6-dideoxy-L-mannose; dTDP-4-oxo-2,6-dideoxy-D-allose; dTDP-D-mycaminose; dTDP-3-amino-2,3,6-trideoxy-4-keto-D-glucose; dTDP-5-dimethyl-L-lyxose; dTDP-3-oxo-2,6-dideoxy-D-glucose; dTDP-2,6-dideoxy-D-kanosamine; dTDP-D-angolosamine; dTDP-4-oxo-2,3,6-trideoxy-D-glucose; dTDP-4-amino-2,3,4,6-tetradeoxy-D-glucose; dTDP-D-forosamine; dTDP-3-methyl-4-oxo-2,6-dideoxy-D-glucose; dTDP-3-amino-3,6-dideoxy-alpha-D-galactopyranose; dTDP-3-dimethylamino-3,6-dideoxy-alpha-D-galactopyranose; dTDP-3-dehydro-6-deoxy-alpha-D-galactopyranose; dTDP-3-acetamido-3,6-dideoxy-alpha-D-galactopyranose; dTDP-alpha-D-fucofuranose; dTDP-3-O-methyl-4-oxo-2,6-dideoxy-L-mannose; dTDP-3-N,N-dimethylamino-2,3,6-trideoxy-4-keto-D-glucose; dTDP-3-N,N-dimethylamino-4-oxo-2,3,6-trideoxy-L-allose; dTDP-4-hydroxyamino-4,6-dideoxy-alpha-D-glucose; dTDP-4-deoxy-4-thio-alpha-D-digitoxose; dTDP-3-O-methyl-beta-L-rhamnose; dTDP-4-oxo-alpha-D-xylose; dTDP-4-oxo-2-deoxy-alpha-D-pentos-2-ene; dTDP-4-oxo-2-deoxy-beta-L-xylose; dTDP-4-amino-2,4-dideoxy-beta-L-xylose; dTDP-4-methylamino-2,4-dideoxy-beta-L-xylose; dTDP-4-ethylamino-3-O-methyl-2,4-dideoxy-L-threo-pentopyranose; dTDP-3-methyl-4-oxo-alpha-D-ribopyranose; dTDP-madurosamine

Modules complete in this genome
* dTDP-L-Rha biosynthesis, Glc-1P => dTDP-L-Rha (M00793)

Related pathways
* Novobiocin biosynthesis; Amino sugar and nucleotide sugar metabolism; Streptomycin biosynthesis
